Pathway: Porphyrin metabolism - Antrostomus carolinensis (chuck-will's-widow)
KEGG pathway acar00860
Organism: Antrostomus carolinensis (chuck-will's-widow) (Eukaryotes > Animals > Birds > other Neoaves)
Projected from a reference pathway through KEGG orthologs, so not all of it need apply to this organism.
Only part of this genome's gene assignments is listed here.
Class: Metabolism > Metabolism of cofactors and vitamins

[Heme biosynthesis, plants and bacteria, glutamate => heme (module M00121, partly present)]
(1) L-Glutamate => L-Glutamyl-tRNA(Glu). tRNA(Glu) + L-Glutamate + ATP <=> L-Glutamyl-tRNA(Glu) + Diphosphate + AMP (R05578, EC 6.1.1.17). Catalysed by glutamyl-tRNA synthetase: EARS2 (104522750); bifunctional glutamyl/prolyl-tRNA synthetase: EPRS1 (104531448).
(2) L-Glutamyl-tRNA(Glu) => (S)-4-Amino-5-oxopentanoate. Reaction R04109.
(3) (S)-4-Amino-5-oxopentanoate => 5-Aminolevulinate. Reaction R02272.
(4) 5-Aminolevulinate => Porphobilinogen. 2 5-Aminolevulinate <=> Porphobilinogen + 2 H2O (R00036, EC 4.2.1.24). Catalysed by porphobilinogen synthase: ALAD (104531574).
(5) Porphobilinogen => Hydroxymethylbilane. 4 Porphobilinogen + H2O <=> Hydroxymethylbilane + 4 Ammonia (R00084, EC 2.5.1.61). Catalysed by hydroxymethylbilane synthase: HMBS (104518574).
(6) Hydroxymethylbilane => Uroporphyrinogen III. Hydroxymethylbilane <=> Uroporphyrinogen III + H2O (R03165, EC 4.2.1.75). Catalysed by uroporphyrinogen-III synthase: UROS (104525779).
(7) Uroporphyrinogen III => Coproporphyrinogen III. Uroporphyrinogen III <=> Coproporphyrinogen III + 4 CO2 (R03197, EC 4.1.1.37). Catalysed by uroporphyrinogen decarboxylase: UROD (104532103).
(8) Coproporphyrinogen III => Protoporphyrinogen IX. Coproporphyrinogen III + Oxygen <=> Protoporphyrinogen IX + 2 CO2 + 2 H2O (R03220, EC 1.3.3.3). Catalysed by coproporphyrinogen III oxidase: CPOX (104519065).
(9) Protoporphyrinogen IX => Protoporphyrin. Reaction R03222 or R09489 or R12605.
(10) Protoporphyrin => Heme. Protoporphyrin + Fe2+ <=> Heme + 2 H+ (R00310, EC 4.98.1.1). Catalysed by protoporphyrin/coproporphyrin ferrochelatase: FECH (104522223).

[Further reactions]
  Cob(II)yrinate a,c diamide => Adenosyl cobyrinate a,c diamide. 2 ATP + 2 Cob(II)yrinate a,c diamide + [Reduced NADPH---hemoprotein reductase] <=> 2 Triphosphate + 2 Adenosyl cobyrinate a,c diamide + [Oxidized NADPH---hemoprotein reductase] (R12184, EC 2.5.1.17). Catalysed by cob(I)alamin adenosyltransferase: MMAB (104532184).
  Coproporphyrin III => Fe-coproporphyrin III. Fe-coproporphyrin III + 2 H+ <=> Coproporphyrin III + Fe2+ (R11329, EC 4.99.1.9). Catalysed by protoporphyrin/coproporphyrin ferrochelatase: FECH.
  Glycine => 5-Aminolevulinate. Succinyl-CoA + Glycine <=> 5-Aminolevulinate + CoA + CO2 (R00830, EC 2.3.1.37). Catalysed by 5-aminolevulinate synthase: ALAS1 (104523112).
  Cob(I)yrinate a,c diamide => Adenosyl cobyrinate a,c diamide. Cob(I)yrinate a,c diamide + ATP <=> Adenosyl cobyrinate a,c diamide + Triphosphate (R05220, EC 2.5.1.17). Catalysed by cob(I)alamin adenosyltransferase: MMAB.
  Uroporphyrinogen I => Coproporphyrinogen I. Uroporphyrinogen I <=> Coproporphyrinogen I + 4 CO2 (R04972, EC 4.1.1.37). Catalysed by uroporphyrinogen decarboxylase: UROD.
  Heme <=> Biliverdin + Fe2+. Heme + 3 [Reduced NADPH---hemoprotein reductase] + 3 Oxygen <=> Biliverdin + CO + Fe2+ + 3 [Oxidized NADPH---hemoprotein reductase] + 3 H2O (R00311, EC 1.14.14.18). Catalysed by heme oxygenase 1: HMOX1 (104529254); heme oxygenase 2: HMOX2 (104517993).
  Fe2+ => Fe3+. Oxygen + 4 Fe2+ + 4 H+ <=> 4 Fe3+ + 2 H2O (R00078, EC 1.16.3.1). Catalysed by ferritin heavy chain: FTH1 (104523891); ceruloplasmin: CP (104521556); hephaestin: HEPHL1 (104524228), HEPH (104525607).
  Biliverdin => Bilirubin. Bilirubin + NAD+ <=> Biliverdin + NADH + H+ (R02391, EC 1.3.1.24). Catalysed by biliverdin reductase: BLVRA (104532175).
  Bilirubin => Bilirubin beta-diglucuronide. 2 UDP-glucuronate + Bilirubin <=> 2 UDP + Bilirubin beta-diglucuronide (R02389, EC 2.4.1.17). Catalysed by glucuronosyltransferase: 104520268, 104520317, 104521567, 104527943, 114818829.
  Bilirubin beta-diglucuronide => D-Urobilinogen. Bilirubin beta-diglucuronide + 2 H2O + 3 Reduced acceptor <=> D-Urobilinogen + 2 D-Glucuronate + 3 Acceptor (R04979, EC 3.2.1.31). Catalysed by beta-glucuronidase: GUSB (104522467).
  Biliverdin => Bilirubin. Bilirubin + NADP+ <=> Biliverdin + NADPH + H+ (R02393, EC 1.3.1.24). Catalysed by biliverdin reductase: BLVRA.
  Heme => Cytochrome c. Cytochrome c <=> Apocytochrome c + Heme (R02480, EC 4.4.1.17). Catalysed by cytochrome c heme-lyase: HCCS (104518669).
  Heme => Heme O. Heme + H2O + trans,trans-Farnesyl diphosphate <=> Heme O + Diphosphate (R07411, EC 2.5.1.141). Catalysed by heme o synthase: COX10 (104523599).
  Heme O => Heme A. Heme O + H2O + 2 Acceptor <=> Heme A + 2 Reduced acceptor (R07412, EC 1.17.99.9). Catalysed by heme a synthase: COX15 (104517681).
  Cob(I)alamin => Cobamide coenzyme. ATP + Cob(I)alamin <=> Triphosphate + Cobamide coenzyme (R01492, EC 2.5.1.17). Catalysed by cob(I)alamin adenosyltransferase: MMAB.
  Cobinamide => Adenosyl cobinamide. ATP + Cobinamide <=> Triphosphate + Adenosyl cobinamide (R07268, EC 2.5.1.17). Catalysed by cob(I)alamin adenosyltransferase: MMAB.
